Pathway: Thiamine metabolism - Flavobacterium agricola
KEGG pathway fag00730
Organism: Flavobacterium agricola (Prokaryotes > Bacteria > Bacteroidota > Flavobacterium)
The steps and any description are KEGG's general ones. This genome's genes are matched to them by orthology.
Only part of this genome's gene assignments is listed here.
Class: Metabolism > Metabolism of cofactors and vitamins

Reactions
- Thiamin monophosphate => Thiamin diphosphate. ATP + Thiamin monophosphate <=> ADP + Thiamin diphosphate (R00617, EC 2.7.4.16). Catalysed by thiamine-monophosphate kinase: thiL (K5I29_09795).
- Thiamin monophosphate => Thiamine. Thiamin monophosphate + H2O <=> Thiamine + Orthophosphate (R02135, EC 3.1.3.1, 3.1.3.100). Catalysed by alkaline phosphatase: K5I29_05695; ribosome biogenesis GTPase / thiamine phosphate phosphatase: rsgA (K5I29_08695).
- Thiamine => Thiamin diphosphate. ATP + Thiamine <=> AMP + Thiamin diphosphate (R00619, EC 2.7.6.2). Catalysed by thiamine pyrophosphokinase: K5I29_00810.
- Thiamin diphosphate => Thiamin monophosphate. Thiamin diphosphate + H2O <=> Thiamin monophosphate + Orthophosphate (R00615, EC 3.6.1.-). Catalysed by ribosome biogenesis GTPase / thiamine phosphate phosphatase: rsgA.
- Thiamin diphosphate => Thiamin triphosphate. Thiamin diphosphate + ADP <=> Thiamin triphosphate + AMP (R11319, EC 2.7.4.3). Catalysed by adenylate kinase: K5I29_01080.
- D-Glyceraldehyde 3-phosphate + Pyruvate => 1-Deoxy-D-xylulose 5-phosphate. Pyruvate + D-Glyceraldehyde 3-phosphate <=> 1-Deoxy-D-xylulose 5-phosphate + CO2 (R05636, EC 2.2.1.7). Catalysed by 1-deoxy-D-xylulose-5-phosphate synthase: K5I29_10090.
- [Enzyme]-cysteine + L-Cysteine => [Enzyme]-S-sulfanylcysteine. [Enzyme]-cysteine + L-Cysteine <=> [Enzyme]-S-sulfanylcysteine + L-Alanine (R07460, EC 2.8.1.7). Catalysed by cysteine desulfurase: K5I29_02080.
